Ubiquinone biosynthesis in Fusarium graminearum PH-1

Class: Cofactor biosynthesis. Proteins placed by automatic annotation (unreviewed entries).

Member: 2-methoxy-6-polyprenyl-1,4-benzoquinol methylase (EC 2.1.1.201). Genes: COQ5 (FGRAMPH1_01T27595, I1RY11)
  a 2-methoxy-6-(all-trans-polyprenyl)benzene-1,4-diol + S-adenosyl-L-methionine = a 5-methoxy-2-methyl-3-(all-trans-polyprenyl)benzene-1,4-diol + S-adenosyl-L-homocysteine + H(+) [RHEA:28286]
Member: 3-demethylubiquinol 3-O-methyltransferase (EC 2.1.1.64); polyprenyldihydroxybenzoate methyltransferase (EC 2.1.1.114). Genes: COQ3 (FGRAMPH1_01T09997, I1RW01)
  a 3-demethylubiquinol + S-adenosyl-L-methionine = a ubiquinol + S-adenosyl-L-homocysteine + H(+) [RHEA:44380]
  a 3-demethylubiquinone + S-adenosyl-L-methionine = a ubiquinone + S-adenosyl-L-homocysteine [RHEA:81215]
  a 3,4-dihydroxy-5-(all-trans-polyprenyl)benzoate + S-adenosyl-L-methionine = a 4-hydroxy-3-methoxy-5-(all-trans-polyprenyl)benzoate + S-adenosyl-L-homocysteine + H(+) [RHEA:44452]
Member: 4-hydroxybenzoate polyprenyltransferase (EC 2.5.1.39). Genes: FGRAMPH1_01T08531 (I1S1K6), FGRAMPH1_01T20327 (A0A0E0SMW1)
  an all-trans-polyprenyl diphosphate + 4-hydroxybenzoate = a 4-hydroxy-3-(all-trans-polyprenyl)benzoate + diphosphate [RHEA:44504]
Member: 3-demethoxyubiquinol 3-hydroxylase (EC 1.14.99.60). Genes: COQ7 (FGRAMPH1_01T06833, I1RZR5)
  a 5-methoxy-2-methyl-3-(all-trans-polyprenyl)benzene-1,4-diol + AH2 + O2 = a 3-demethylubiquinol + A + H2O [RHEA:50908]
Member: 4-hydroxy-3-methoxy-5-polyprenylbenzoate decarboxylase (EC 4.1.1.130). Genes: COQ4 (FGRAMPH1_01T11037, A0A098DH99)
  a 4-hydroxy-3-methoxy-5-(all-trans-polyprenyl)benzoate + H(+) = a 2-methoxy-6-(all-trans-polyprenyl)phenol + CO2 [RHEA:81179]
Member: 4-hydroxy-3-polyprenylbenzoate 5-hydroxylase (EC 1.14.15.45); 2-methoxy-6-polyprenylphenol 4-hydroxylase (EC 1.14.15.46). Genes: COQ6 (FGRAMPH1_01T00989, I1RA51)
  a 4-hydroxy-3-(all-trans-polyprenyl)benzoate + 2 reduced [2Fe-2S]-[ferredoxin] + O2 + 2 H(+) = a 3,4-dihydroxy-5-(all-trans-polyprenyl)benzoate + 2 oxidized [2Fe-2S]-[ferredoxin] + H2O [RHEA:81195]
  a 2-methoxy-6-(all-trans-polyprenyl)phenol + 2 reduced [2Fe-2S]-[ferredoxin] + O2 + 2 H(+) = a 2-methoxy-6-(all-trans-polyprenyl)benzene-1,4-diol + 2 oxidized [2Fe-2S]-[ferredoxin] + H2O [RHEA:81183]
Other members. Genes: FGRAMPH1_01T26159 (I1RZJ3)
